# PH01002035G0390 targets

Organism: Phyllostachys heterocycla
Source: PlantRegMap
Method: promoter motif matches that lie in conserved elements or pass the FunTFBS conservation filter

Targets with a functional binding site (FunTFBS) (5):
PH01000054G0330, PH01000212G0790, PH01000362G0370, PH01000977G0180, PH01001318G0290

Targets with a motif in a conserved element (28):
PH01000000G2820 PH01003057G0080 PH01005595G0040 PH01001575G0120 PH01001183G0400 PH01000461G0050 PH01000058G0590 PH01000058G2010 PH01001332G0400 PH01001587G0260 PH01001601G0390 PH01000493G0150 PH01000274G0230 PH01000723G0180 PH01000109G0890 PH01001184G0320 PH01000198G0970 PH01003751G0100 PH01000276G0880 PH01003243G0070 PH01001024G0220 PH01000300G0900 PH01000556G0620 PH01001406G0500 PH01001601G0380
PH01000256G0230 PH01001743G0120 PH01002557G0220
